Tricarboxylic acid cycle in Pseudaminobacter soli (ex Li et al. 2025)

Class: Carbohydrate metabolism. Proteins placed by automatic annotation (unreviewed entries).

Sub-pathway: isocitrate from oxaloacetate
Step 1 of 2: citrate synthase (unknown stereospecificity) (EC 2.3.3.16); citrate (Si)-synthase (EC 2.3.3.1). Genes: gltA (C7I85_16105, A0A2P7SBJ4)
  oxaloacetate + acetyl-CoA + H2O = citrate + CoA + H(+) [RHEA:16845]
Step 2 of 2: aconitate hydratase (EC 4.2.1.3); 2-methylisocitrate dehydratase (EC 4.2.1.99). Genes: acnA (C7I85_07005, A0A2P7SHV6)
  citrate = D-threo-isocitrate [RHEA:10336]
  (2S,3R)-3-hydroxybutane-1,2,3-tricarboxylate = 2-methyl-cis-aconitate + H2O [RHEA:17941]

Sub-pathway: succinate from succinyl-CoA (ligase route)
Step 1 of 1: succinate--CoA ligase (ADP-forming) (EC 6.2.1.5); succinate--CoA ligase (GDP-forming) (EC 6.2.1.4). Genes: sucD (C7I85_06915, A0A2P7SHW2)
  succinate + ATP + CoA = succinyl-CoA + ADP + phosphate [RHEA:17661]
  GTP + succinate + CoA = succinyl-CoA + GDP + phosphate [RHEA:22120]
Step 1 of 1: succinate--CoA ligase (ADP-forming) (EC 6.2.1.5); succinate--CoA ligase (GDP-forming) (EC 6.2.1.4); malate--CoA ligase (EC 6.2.1.9). Genes: sucC (C7I85_06920, A0A2P7SHW0)
  succinate + ATP + CoA = succinyl-CoA + ADP + phosphate [RHEA:17661]
  GTP + succinate + CoA = succinyl-CoA + GDP + phosphate [RHEA:22120]
  (S)-malate + ATP + CoA = (S)-malyl-CoA + ADP + phosphate [RHEA:26193]

Sub-pathway: fumarate from succinate (eukaryal route)
Step 1 of 1: succinate dehydrogenase (EC 1.3.5.1). Genes: C7I85_06860 (A0A2P7SHT0), C7I85_06865 (A0A2P7SHV2)
  a quinone + succinate = fumarate + a quinol [RHEA:40523]

Sub-pathway: (S)-malate from fumarate
Step 1 of 1: fumarate hydratase (EC 4.2.1.2). Genes: fumC (C7I85_18900, A0A2P7S7Q5)
  (S)-malate = fumarate + H2O [RHEA:12460]

Not placed at a step:
Other members. Genes: sdhD (C7I85_06855, A0A2P7SI69)
